Iron-sulfur cluster biosynthesis in Pedobacter ginsenosidimutans

Class: Cofactor biosynthesis. Proteins placed by automatic annotation (unreviewed entries).

Member: cysteine desulfurase (EC 2.8.1.7). Genes: iscS (ASU31_19775, A0A0T5VKE7)
  (sulfur carrier)-H + L-cysteine = (sulfur carrier)-SH + L-alanine [RHEA:43892]
